# Amino sugar and nucleotide sugar metabolism - Pectobacterium atrosepticum JG10-08
KEGG pathway patr00520
Organism: Pectobacterium atrosepticum JG10-08 (Prokaryotes > Bacteria > Enterobacteria > Pectobacterium)
Genes are placed on KEGG's reference pathway by orthology. The organism may not use every step.
Class: Metabolism > Glycan biosynthesis and metabolism

## UDP-MurNAc biosynthesis, Fru-6P => UDP-MurNAc (module M00995, complete in this genome)
(1) D-Fructose 6-phosphate => D-Glucosamine 6-phosphate. L-Glutamine + D-Fructose 6-phosphate <=> L-Glutamate + D-Glucosamine 6-phosphate (R00768, EC 2.6.1.16). Catalysed by glutamine---fructose-6-phosphate transaminase (isomerizing): EV46_22440.
(2) D-Glucosamine 6-phosphate <=> alpha-D-Glucosamine 1-phosphate. alpha-D-Glucosamine 1-phosphate <=> D-Glucosamine 6-phosphate (R02060, EC 5.4.2.10). Catalysed by phosphoglucosamine mutase: glmM (EV46_03025).
(3) alpha-D-Glucosamine 1-phosphate => N-Acetyl-alpha-D-glucosamine 1-phosphate. Acetyl-CoA + alpha-D-Glucosamine 1-phosphate <=> CoA + N-Acetyl-alpha-D-glucosamine 1-phosphate (R05332, EC 2.3.1.157). Catalysed by bifunctional UDP-N-acetylglucosamine pyrophosphorylase / glucosamine-1-phosphate N-acetyltransferase: glmU (EV46_22445).
(4) N-Acetyl-alpha-D-glucosamine 1-phosphate => UDP-N-acetyl-alpha-D-glucosamine. UTP + N-Acetyl-alpha-D-glucosamine 1-phosphate <=> Diphosphate + UDP-N-acetyl-alpha-D-glucosamine (R00416, EC 2.7.7.23). Catalysed by bifunctional UDP-N-acetylglucosamine pyrophosphorylase / glucosamine-1-phosphate N-acetyltransferase: glmU.
(5) UDP-N-acetyl-alpha-D-glucosamine => UDP-N-acetyl-3-(1-carboxyvinyl)-D-glucosamine. Phosphoenolpyruvate + UDP-N-acetyl-alpha-D-glucosamine <=> UDP-N-acetyl-3-(1-carboxyvinyl)-D-glucosamine + Orthophosphate (R00660, EC 2.5.1.7). Catalysed by UDP-N-acetylglucosamine 1-carboxyvinyltransferase: EV46_01640.
(6) UDP-N-acetyl-3-(1-carboxyvinyl)-D-glucosamine => UDP-N-acetylmuramate. UDP-N-acetylmuramate + NAD+ <=> UDP-N-acetyl-3-(1-carboxyvinyl)-D-glucosamine + NADH + H+ (R03191, EC 1.3.1.98). Catalysed by UDP-N-acetylmuramate dehydrogenase: murB (EV46_01130). Alternatively: UDP-N-acetylmuramate + NADP+ <=> UDP-N-acetyl-3-(1-carboxyvinyl)-D-glucosamine + NADPH + H+ (R03192, EC 1.3.1.98). Catalysed by UDP-N-acetylmuramate dehydrogenase: murB.

## UDP-Glc biosynthesis, Glc => UDP-Glc (module M00549, complete in this genome)
(1) alpha-D-Glucose => alpha-D-Glucose 6-phosphate. ATP + alpha-D-Glucose <=> ADP + alpha-D-Glucose 6-phosphate (R01786, EC 2.7.1.2). Catalysed by glucokinase: glk (EV46_07090).
(2) alpha-D-Glucose 6-phosphate <=> D-Glucose 1-phosphate. D-Glucose 1-phosphate <=> alpha-D-Glucose 6-phosphate (R00959, EC 5.4.2.2). Catalysed by phosphoglucomutase: EV46_06755.
(3) D-Glucose 1-phosphate <=> UDP-glucose. UTP + D-Glucose 1-phosphate <=> Diphosphate + UDP-glucose (R00289, EC 2.7.7.9). Catalysed by UTP--glucose-1-phosphate uridylyltransferase: EV46_07305, EV46_11200.

## GDP-Man biosynthesis, Fru-6P => GDP-Man (module M01000, complete in this genome)
(1) D-Fructose 6-phosphate <=> D-Mannose 6-phosphate. D-Mannose 6-phosphate <=> D-Fructose 6-phosphate (R00772, EC 5.3.1.8). Catalysed by mannose-6-phosphate isomerase: EV46_10870.
(2) D-Mannose 6-phosphate <=> D-Mannose 1-phosphate (R01818, EC 5.4.2.8). Catalysed by phosphomannomutase: EV46_07285.
(3) D-Mannose 1-phosphate <=> GDP-mannose. GTP + D-Mannose 1-phosphate <=> Diphosphate + GDP-mannose (R00885, EC 2.7.7.13). Catalysed by mannose-1-phosphate guanylyltransferase: cpsB (EV46_07280).

## UDP-Gal biosynthesis, Gal => UDP-Gal (module M00554, complete in this genome)
(1) alpha-D-Galactose => alpha-D-Galactose 1-phosphate. ATP + alpha-D-Galactose <=> ADP + alpha-D-Galactose 1-phosphate (R01092, EC 2.7.1.6). Catalysed by galactokinase: EV46_15700.
(2) alpha-D-Galactose 1-phosphate <=> UDP-alpha-D-galactose. UDP-glucose + alpha-D-Galactose 1-phosphate <=> D-Glucose 1-phosphate + UDP-alpha-D-galactose (R00955, EC 2.7.7.12). Catalysed by UDPglucose--hexose-1-phosphate uridylyltransferase: EV46_15705.

## Further reactions
1,6-Anhydro-N-acetyl-beta-muramate => N-Acetylmuramic acid 6-phosphate. ATP + 1,6-Anhydro-N-acetyl-beta-muramate + H2O <=> ADP + N-Acetylmuramic acid 6-phosphate (R12755, EC 2.7.1.170). Catalysed by anhydro-N-acetylmuramic acid kinase: anmK (EV46_09295).
UDP-glucose => UDP-glucuronate. UDP-glucose + H2O + 2 NAD+ <=> UDP-glucuronate + 2 NADH + 2 H+ (R00286, EC 1.1.1.22). Catalysed by UDPglucose 6-dehydrogenase: EV46_15580.
N-Acetyl-D-glucosamine => N-Acetyl-D-glucosamine 6-phosphate. ATP + N-Acetyl-D-glucosamine <=> ADP + N-Acetyl-D-glucosamine 6-phosphate (R01201, EC 2.7.1.59). Catalysed by N-acetylglucosamine kinase: EV46_08745.
UDP-glucose <=> UDP-alpha-D-galactose (R00291, EC 5.1.3.2). Catalysed by UDP-glucose 4-epimerase: EV46_07030.
D-Glucosamine 6-phosphate => D-Fructose 6-phosphate. D-Glucosamine 6-phosphate + H2O <=> D-Fructose 6-phosphate + Ammonia (R00765, EC 3.5.99.6). Catalysed by glucosamine-6-phosphate deaminase: nagB (EV46_06705).
UDP-N-acetyl-alpha-D-glucosamine <=> UDP-N-acetyl-D-mannosamine (R00420, EC 5.1.3.14). Catalysed by UDP-N-acetylglucosamine 2-epimerase (non-hydrolysing): EV46_20990.
N-Acetyl-D-glucosamine 6-phosphate => D-Glucosamine 6-phosphate. N-Acetyl-D-glucosamine 6-phosphate + H2O <=> D-Glucosamine 6-phosphate + Acetate (R02059, EC 3.5.1.25). Catalysed by N-acetylglucosamine-6-phosphate deacetylase: nagA (EV46_06700).
N-Acetyl-D-glucosamine => N-Acetyl-D-glucosamine 6-phosphate. Protein N(pi)-phospho-L-histidine + N-Acetyl-D-glucosamine <=> Protein histidine + N-Acetyl-D-glucosamine 6-phosphate (R05199, EC 2.7.1.193). Catalysed by sugar PTS system EIIA component: EV46_04105; N-acetylglucosamine PTS system EIICBA or EIICB component: EV46_06710.
D-Glucosamine => D-Glucosamine 6-phosphate. ATP + D-Glucosamine <=> ADP + D-Glucosamine 6-phosphate (R01961, EC 2.7.1.8). Catalysed by glucosamine kinase: EV46_18395, EV46_18400.
Chitobiose => N-Acetyl-D-glucosamine. Chitobiose + H2O <=> 2 N-Acetyl-D-glucosamine (R00022, EC 3.2.1.52). Catalysed by beta-N-acetylhexosaminidase: EV46_08685, EV46_20715.
N-Acetylmuramic acid 6-phosphate <=> N-Acetyl-D-glucosamine 6-phosphate. (R)-Lactate + N-Acetyl-D-glucosamine 6-phosphate <=> N-Acetylmuramic acid 6-phosphate + H2O (R08555, EC 4.2.1.126). Catalysed by N-acetylmuramic acid 6-phosphate etherase: murQ (EV46_16175).
N-Acetylmuramate => N-Acetylmuramic acid 6-phosphate. N-Acetylmuramate + Protein N(pi)-phospho-L-histidine <=> N-Acetylmuramic acid 6-phosphate + Protein histidine (R08559, EC 2.7.1.192). Catalysed by sugar PTS system EIIA component: EV46_04105.
alpha-D-Glucose 6-phosphate <=> beta-D-Fructose 6-phosphate (R02740, EC 5.3.1.9). Catalysed by glucose-6-phosphate isomerase: pgi (EV46_19525).
alpha-D-Glucose 6-phosphate <=> D-Fructose 6-phosphate (R13199, EC 5.3.1.9). Catalysed by glucose-6-phosphate isomerase: pgi.
D-Glucose 1-phosphate <=> ADP-glucose. ATP + D-Glucose 1-phosphate <=> Diphosphate + ADP-glucose (R00948, EC 2.7.7.27). Catalysed by glucose-1-phosphate adenylyltransferase: glgC (EV46_20660).
D-Glucose 1-phosphate <=> CDP-glucose. CTP + D-Glucose 1-phosphate <=> Diphosphate + CDP-glucose (R00956, EC 2.7.7.33). Catalysed by glucose-1-phosphate cytidylyltransferase: EV46_07200.
D-Glucose 1-phosphate => dTDP-glucose. dTTP + D-Glucose 1-phosphate <=> Diphosphate + dTDP-glucose (R02328, EC 2.7.7.24). Catalysed by glucose-1-phosphate thymidylyltransferase: EV46_07300.
1,4-beta-D-Xylan => D-Xylose. D-Xylose + 1,4-beta-D-Xylan <=> 1,4-beta-D-Xylan + H2O (R01433, EC 3.2.1.37). Catalysed by xylan 1,4-beta-xylosidase: EV46_18865.
D-Mannose => D-Mannose 6-phosphate. Protein N(pi)-phospho-L-histidine + D-Mannose <=> Protein histidine + D-Mannose 6-phosphate (R02630, EC 2.7.1.191). Catalysed by mannose PTS system EIIAB component: EV46_11485; mannose PTS system EIIC component: EV46_11490; mannose PTS system EIID component: EV46_11495.
D-Fructose => D-Fructose 6-phosphate. ATP + D-Fructose <=> ADP + D-Fructose 6-phosphate (R00760, EC 2.7.1.4). Catalysed by fructokinase: EV46_01945, EV46_05580.
D-Glucose => alpha-D-Glucose 6-phosphate. Protein N(pi)-phospho-L-histidine + D-Glucose <=> Protein histidine + alpha-D-Glucose 6-phosphate (R02738, EC 2.7.1.199). Catalysed by sugar PTS system EIIA component: EV46_04105; glucose PTS system EIICB or EIICBA component: EV46_08650; maltose/glucose PTS system EIICB component: EV46_15985.

## Modules complete in this genome
UDP-Glc biosynthesis, Glc => UDP-Glc (M00549)
UDP-Gal biosynthesis, Gal => UDP-Gal (M00554)
UDP-GlcNAc biosynthesis, prokaryotes, Fru-6P => UDP-GlcNAc (M00909)
UDP-MurNAc biosynthesis, Fru-6P => UDP-MurNAc (M00995)
GDP-Man biosynthesis, Fru-6P => GDP-Man (M01000)
